Pathway: Pyrimidine metabolism - Methanosarcina sp. WH1
KEGG pathway mef00240
Organism: Methanosarcina sp. WH1 (Prokaryotes > Archaea > Methanobacteriota > Methanosarcina)
The steps and any description are KEGG's general ones. This genome's genes are matched to them by orthology.
Class: Metabolism > Nucleotide metabolism

De novo pyrimidine biosynthesis, glutamine (+ PRPP) => UMP (module M00051, complete in this genome):
1. L-Glutamine => Carbamoyl phosphate. 2 ATP + L-Glutamine + HCO3- + H2O <=> 2 ADP + Orthophosphate + L-Glutamate + Carbamoyl phosphate (R00575, EC 6.3.5.5). Catalysed by carbamoyl-phosphate synthase large subunit: MSWH1_1740, MSWH1_3003; carbamoyl-phosphate synthase small subunit: MSWH1_1741.
2. Carbamoyl phosphate => N-Carbamoyl-L-aspartate. Carbamoyl phosphate + L-Aspartate <=> Orthophosphate + N-Carbamoyl-L-aspartate (R01397, EC 2.1.3.2). Catalysed by aspartate carbamoyltransferase catalytic subunit: MSWH1_3045; aspartate carbamoyltransferase regulatory subunit: MSWH1_3044.
3. N-Carbamoyl-L-aspartate <=> (S)-Dihydroorotate. (S)-Dihydroorotate + H2O <=> N-Carbamoyl-L-aspartate (R01993, EC 3.5.2.3). Catalysed by dihydroorotase: MSWH1_2535.
4. (S)-Dihydroorotate <=> Orotate. (S)-Dihydroorotate + NAD+ <=> Orotate + H+ + NADH (R01869, EC 1.3.1.14). Catalysed by dihydroorotate dehydrogenase electron transfer subunit: MSWH1_2718; dihydroorotate dehydrogenase (NAD+) catalytic subunit: MSWH1_2717.
5. Orotate + 5-Phospho-alpha-D-ribose 1-diphosphate <=> Orotidine 5'-phosphate. Orotidine 5'-phosphate + Diphosphate <=> Orotate + 5-Phospho-alpha-D-ribose 1-diphosphate (R01870, EC 2.4.2.10). Catalysed by orotate phosphoribosyltransferase: MSWH1_1029.
6. Orotidine 5'-phosphate => UMP. Orotidine 5'-phosphate <=> UMP + CO2 (R00965, EC 4.1.1.23). Catalysed by orotidine-5'-phosphate decarboxylase: MSWH1_2314.

Pyrimidine ribonucleotide biosynthesis, UMP => UDP/UTP,CDP/CTP (module M00052, complete in this genome):
1. UMP <=> UDP. ATP + UMP <=> ADP + UDP (R00158, EC 2.7.4.22). Catalysed by uridylate kinase: MSWH1_0280.
2. UDP <=> UTP. ATP + UDP <=> ADP + UTP (R00156, EC 2.7.4.6). Catalysed by nucleoside-diphosphate kinase: MSWH1_1268.
3. UTP => CTP. ATP + UTP + Ammonia <=> ADP + Orthophosphate + CTP (R00571, EC 6.3.4.2). Catalysed by CTP synthase: MSWH1_2083. Alternatively: ATP + UTP + L-Glutamine + H2O <=> ADP + Orthophosphate + CTP + L-Glutamate (R00573, EC 6.3.4.2). Catalysed by CTP synthase: MSWH1_2083.
4. CTP <=> CDP. ATP + CDP <=> ADP + CTP (R00570, EC 2.7.4.6). Catalysed by nucleoside-diphosphate kinase: MSWH1_1268.

Pyrimidine deoxyribonucleotide biosynthesis, UDP => dTTP (module M00938, partly present):
1. UDP => dUDP. dUDP + Thioredoxin disulfide + H2O <=> Thioredoxin + UDP (R02018, EC 1.17.4.1). Catalysed by ribonucleoside-diphosphate reductase alpha chain: MSWH1_1145.
2. dUDP <=> dUTP. ATP + dUDP <=> ADP + dUTP (R02331, EC 2.7.4.6). Catalysed by nucleoside-diphosphate kinase: MSWH1_1268.
3. dUTP => dUMP. dUTP + H2O <=> dUMP + Diphosphate (R02100, EC 3.6.1.23). Catalysed by dUTP diphosphatase: MSWH1_0300.
4. dUMP => dTMP. dUMP + 5,10-Methylenetetrahydrofolate <=> Dihydrofolate + dTMP (R02101, EC 2.1.1.45). Catalysed by thymidylate synthase: MSWH1_0092.
5. dTMP => dTDP. ATP + dTMP <=> ADP + dTDP (R02094, EC 2.7.4.9). Catalysed by dTMP kinase: MSWH1_0491.
6. dTDP <=> dTTP. ATP + dTDP <=> ADP + dTTP (R02093, EC 2.7.4.6). Catalysed by nucleoside-diphosphate kinase: MSWH1_1268.

Deoxyribonucleotide biosynthesis, ADP/GDP/CDP/UDP => dATP/dGTP/dCTP/dUTP (module M00053, partly present):
1. ADP => dADP. dADP + Thioredoxin disulfide + H2O <=> Thioredoxin + ADP (R02017, EC 1.17.4.1). Catalysed by ribonucleoside-diphosphate reductase alpha chain: MSWH1_1145.
2. dADP => dATP. ATP + dADP <=> ADP + dATP (R01137, EC 2.7.4.6). Catalysed by nucleoside-diphosphate kinase: MSWH1_1268.
3. New starting compound: GDP => dGDP. dGDP + Thioredoxin disulfide + H2O <=> GDP + Thioredoxin (R02019, EC 1.17.4.1). Catalysed by ribonucleoside-diphosphate reductase alpha chain: MSWH1_1145.
4. dGDP => dGTP. ATP + dGDP <=> ADP + dGTP (R01857, EC 2.7.4.6). Catalysed by nucleoside-diphosphate kinase: MSWH1_1268.
5. New starting compound: CDP => dCDP. dCDP + Thioredoxin disulfide + H2O <=> Thioredoxin + CDP (R02024, EC 1.17.4.1). Catalysed by ribonucleoside-diphosphate reductase alpha chain: MSWH1_1145.
6. dCDP <=> dCTP. ATP + dCDP <=> ADP + dCTP (R02326, EC 2.7.4.6). Catalysed by nucleoside-diphosphate kinase: MSWH1_1268.
7. New starting compound: UDP => dUDP. Reaction R02018 (MSWH1_1145), as in step 1 of module M00938.
8. dUDP <=> dUTP. Reaction R02331 (MSWH1_1268), as in step 2 of module M00938.

Further reactions:
* UMP => Uridine. UMP + H2O <=> Uridine + Orthophosphate (R00963, EC 3.1.3.5). Catalysed by 5'/3'-nucleotidase: MSWH1_3116.
* UMP => Uracil. UMP + Orthophosphate <=> Uracil + D-Ribose 1,5-bisphosphate (R10838, EC 2.4.2.57). Catalysed by AMP phosphorylase: MSWH1_2026.
* dUMP => dUDP. ATP + dUMP <=> ADP + dUDP (R02098, EC 2.7.4.9). Catalysed by dTMP kinase: MSWH1_0491.
* dUMP => Deoxyuridine. dUMP + H2O <=> Deoxyuridine + Orthophosphate (R02102, EC 3.1.3.5). Catalysed by 5'/3'-nucleotidase: MSWH1_3116.
* dTMP => Thymidine. dTMP + H2O <=> Thymidine + Orthophosphate (R01569, EC 3.1.3.5). Catalysed by 5'/3'-nucleotidase: MSWH1_3116.
* dTTP => dTMP. dTTP + H2O <=> dTMP + Diphosphate (R11323, EC 3.6.1.-). Catalysed by nucleoside triphosphate pyrophosphatase: MSWH1_2651.
* UTP => UMP. UTP + H2O <=> UMP + Diphosphate (R00662, EC 3.6.1.-). Catalysed by nucleoside triphosphate pyrophosphatase: MSWH1_2651.
* UTP => dUTP. UTP + Formate <=> dUTP + CO2 + H2O (R11635, EC 1.1.98.6). Catalysed by ribonucleoside-triphosphate reductase (formate): MSWH1_3145.
* CTP => CMP. CTP + H2O <=> CMP + Diphosphate (R00515, EC 3.6.1.-). Catalysed by nucleoside triphosphate pyrophosphatase: MSWH1_2651.
* Cytosine => Uracil. Cytosine + H2O <=> Uracil + Ammonia (R00974, EC 3.5.4.1). Catalysed by cytosine/creatinine deaminase: MSWH1_1061.
* Cytidine => CMP. ATP + Cytidine <=> ADP + CMP (R00513, EC 2.7.1.213). Catalysed by nucleoside kinase: MSWH1_2302.
* CMP => Cytidine. CMP + H2O <=> Cytidine + Orthophosphate (R00511, EC 3.1.3.5). Catalysed by 5'/3'-nucleotidase: MSWH1_3116.
* CMP <=> CDP. ATP + CMP <=> ADP + CDP (R00512, EC 2.7.4.25). Catalysed by CMP/dCMP kinase: MSWH1_0688.
* CMP => Cytosine. CMP + Orthophosphate <=> Cytosine + D-Ribose 1,5-bisphosphate (R10837, EC 2.4.2.57). Catalysed by AMP phosphorylase: MSWH1_2026.
* dCMP => dUMP. dCMP + H2O <=> dUMP + Ammonia (R01663, EC 3.5.4.12). Catalysed by dCMP deaminase: MSWH1_3085.
* dCMP => Deoxycytidine. dCMP + H2O <=> Deoxycytidine + Orthophosphate (R01664, EC 3.1.3.5). Catalysed by 5'/3'-nucleotidase: MSWH1_3116.
* dCMP <=> dCDP. ATP + dCMP <=> ADP + dCDP (R01665, EC 2.7.4.25). Catalysed by CMP/dCMP kinase: MSWH1_0688.
* 2'-Deoxy-5-hydroxymethylcytidine-5'-diphosphate => 2'-Deoxy-5-hydroxymethylcytidine-5'-triphosphate. 2'-Deoxy-5-hydroxymethylcytidine-5'-diphosphate + ATP <=> 2'-Deoxy-5-hydroxymethylcytidine-5'-triphosphate + ADP (R00139, EC 2.7.4.6). Catalysed by nucleoside-diphosphate kinase: MSWH1_1268.
* CTP => dCTP. CTP + Formate <=> dCTP + CO2 + H2O (R11636, EC 1.1.98.6). Catalysed by ribonucleoside-triphosphate reductase (formate): MSWH1_3145.
* 5-Methylcytosine => Thymine. 5-Methylcytosine + H2O <=> Thymine + Ammonia (R01411, EC 3.5.4.1). Catalysed by cytosine/creatinine deaminase: MSWH1_1061.
* 3'-UMP => Uridine. 3'-UMP + H2O <=> Uridine + Orthophosphate (R01877, EC 3.1.3.6). Catalysed by 5'/3'-nucleotidase: MSWH1_3116.
* 3'-CMP => Cytidine. 3'-CMP + H2O <=> Cytidine + Orthophosphate (R02370, EC 3.1.3.6). Catalysed by 5'/3'-nucleotidase: MSWH1_3116.

Modules complete in this genome:
* De novo pyrimidine biosynthesis, glutamine (+ PRPP) => UMP (M00051)
* Pyrimidine ribonucleotide biosynthesis, UMP => UDP/UTP,CDP/CTP (M00052)
* Pentose bisphosphate pathway (nucleoside degradation), archaea, nucleoside/NMP => 3-PGA/glycerone phosphate (M00968)
